Predicted complex NCALD-SSX1
Organism: Homo sapiens
Complex Portal accession: CPX-24190

Components:
NCALD (Neurocalcin-delta, UniProt P61601)
SSX1 (Protein SSX1, UniProt Q16384)

hu.MAP: huMAP3_06776.1
Evidence: machine learning method evidence used in automatic assertion (ECO:0008004)